Organism: Bradyrhizobium nitroreducens. Proteins placed by automatic annotation (unreviewed entries).

Sub-pathway: (S)-allantoin from urate
Step 3 of 3: 2-oxo-4-hydroxy-4-carboxy-5-ureidoimidazoline decarboxylase (EC 4.1.1.97); hydroxyisourate hydrolase (EC 3.5.2.17). Genes: TSA1_05150 (A0A2M6U6J9)
  5-hydroxy-2-oxo-4-ureido-2,5-dihydro-1H-imidazole-5-carboxylate + H(+) = (S)-allantoin + CO2 [RHEA:26301]
  5-hydroxyisourate + H2O = 5-hydroxy-2-oxo-4-ureido-2,5-dihydro-1H-imidazole-5-carboxylate + H(+) [RHEA:23736]

Pathway: urate degradation (purine metabolism) in Bradyrhizobium nitroreducens.
